CDP-diacylglycerol biosynthesis in Flammeovirga pacifica

Class: Phospholipid metabolism. Proteins placed by automatic annotation (unreviewed entries).

Sub-pathway: CDP-diacylglycerol from sn-glycerol 3-phosphate
Step 3 of 3: phosphatidate cytidylyltransferase (EC 2.7.7.41). Genes: NH26_11170 (A0A1S1Z0T3)
  a 1,2-diacyl-sn-glycero-3-phosphate + CTP + H(+) = a CDP-1,2-diacyl-sn-glycerol + diphosphate [RHEA:16229]
